CALM1: predicted functional interactions
Reactome functional interaction network. Organism: Homo sapiens.

CALM1 has a predicted functional interaction (classifier score) with ARPC3 (0.88), CACNA1C (0.94), CCP110 (0.91), CKB (0.88), GRM5 (0.91), SNCA (0.88).